Non-homologous end-joining - Oncorhynchus keta (chum salmon)
KEGG pathway oke03450
Organism: Oncorhynchus keta (chum salmon) (Eukaryotes > Animals > Fishes > other Teleostei)
Projected from a reference pathway through KEGG orthologs, so not all of it need apply to this organism.
Class: Genetic Information Processing > Replication and repair

Nonhomologous end joining (NHEJ) eliminates DNA double-strand breaks (DSBs) by direct ligation. NHEJ involves binding of the KU heterodimer to double-stranded DNA ends, recruitment of DNA-PKcs (MRX complex in yeast), processing of ends, and recruitment of the DNA ligase IV (LIG4)-XRCC4 complex, which brings about ligation. A recent study shows that bacteria accomplish NHEJ using just two proteins (Ku and DNA ligase), whereas eukaryotes require many factors. NHEJ repairs DSBs at all stages of the cell cycle, bringing about the ligation of two DNA DSBs without the need for sequence homology, and so is error-prone.

Genes:
- 118369391: DNA nucleotidylexotransferase-like isoform X1 [K00977; EC 2.7.7.31]
- 118401536: DNA nucleotidylexotransferase isoform X1 [K00977; EC 2.7.7.31]
- 118389332: DNA polymerase lambda-like [K03512; EC 2.7.7.7, 4.2.99.-]
- polm (118375508): DNA-directed DNA/RNA polymerase mu isoform X1 [K03513; EC 2.7.7.7]
- fen1 (118370656): flap endonuclease 1 isoform X1 [K04799; EC 3.1.-.-]
- zgc:110269 (118402307): probable flap endonuclease 1 homolog isoform X1 [K04799; EC 3.1.-.-]
- prkdc (118361744): DNA-dependent protein kinase catalytic subunit [K06642; EC 2.7.11.1]
- lig4 (118370112): DNA ligase 4 [K10777; EC 6.5.1.1]
- mre11a (118377552): double-strand break repair protein MRE11 isoform X1 [K10865]
- rad50 (118390855): DNA repair protein RAD50 [K10866; EC 3.6.-.-]
- 118397048: X-ray repair cross-complementing protein 5-like [K10884]
- xrcc5 (118382396): X-ray repair cross-complementing protein 5 isoform X1 [K10885]
- 118375015: DNA repair protein XRCC4-like isoform X2 [K10886]
- xrcc4 (118385436): DNA repair protein XRCC4 [K10886]
- 118383256: protein artemis-like [K10887; EC 3.1.-.-]
- 118376084: non-homologous end-joining factor 1 [K10980]
